Tyrosine, Tryptophan, and Phenylalanine Metabolism in Yersinia ruckeri Big Creek 74
Subsystem of EMBL GEMs Yersinia ruckeri Big Creek 74, a genome-scale metabolic model of Yersinia ruckeri Big Creek 74. It holds 20 reactions and 26 genes.
The model file names no subsystems; reactions are grouped by the subsystem or pathway that their identifiers have in BiGG, VMH, KEGG or MetaCyc, so a group may be only a fragment of its pathway.

1. 3-deoxy-D-arabino-heptulosonate 7-phosphate synthetase, EC 2.5.1.54
   D-Erythrose 4-phosphate + H2O + Phosphoenolpyruvate -> 2-Dehydro-3-deoxy-D-arabino-heptonate 7-phosphate + Phosphate  (cytosol)
   Genes: aroG [WP_004716984_1] or WP_038242674.1 or WP_038244512.1

2. 3-dehydroquinate synthase, EC 4.2.3.4
   2-Dehydro-3-deoxy-D-arabino-heptonate 7-phosphate -> 3-Dehydroquinate + Phosphate  (cytosol)
   Genes: WP_045844392.1

3. 3-dehydroquinate dehydratase, irreversible, EC 4.2.1.10
   3-Dehydroquinate -> 3-Dehydroshikimate + H2O  (cytosol)
   Genes: aroQ [WP_004719365_1]

4. Shikimate dehydrogenase, EC 1.1.1.282
   3-Dehydroshikimate + H+ + NADPH <-> NADP+ + Shikimate  (cytosol)
   Genes: WP_038242785.1 or WP_045844294.1

5. Shikimate kinase, EC 2.7.1.71
   ATP + Shikimate -> ADP + H+ + Shikimate 5-phosphate  (cytosol)
   Genes: aroK [WP_004718471_1] or WP_038243928.1

6. 3-phosphoshikimate 1-carboxyvinyltransferase, EC 2.5.1.19
   Phosphoenolpyruvate + Shikimate 5-phosphate <-> 5-O-(1-Carboxyvinyl)-3-phosphoshikimate + Phosphate  (cytosol)
   Genes: WP_045844540.1

7. Chorismate synthase, EC 4.2.3.5
   5-O-(1-Carboxyvinyl)-3-phosphoshikimate -> Chorismate + Phosphate  (cytosol)
   Genes: aroC [WP_038244285_1]

8. Anthranilate synthase, EC 4.1.3.27
   Chorismate + L-Glutamine -> Anthranilate + L-Glutamate + H+ + Pyruvate  (cytosol)
   Genes: trpD [WP_004719983_1] and YR821_RS08060 [WP_038242547_1]

9. Anthranilate phosphoribosyltransferase, EC 2.4.2.18
   Anthranilate + 5-Phospho-alpha-D-ribose 1-diphosphate -> Diphosphate + N-(5-Phospho-D-ribosyl)anthranilate  (cytosol)
   Genes: trpD [WP_004719983_1] or YR821_RS08055 [WP_038242545_1] or WP_038244370.1

10. Phosphoribosylanthranilate isomerase (irreversible), EC 5.3.1.24
   N-(5-Phospho-D-ribosyl)anthranilate -> 1-(2-Carboxyphenylamino)-1-deoxy-D-ribulose 5-phosphate  (cytosol)
   Genes: trpCF [WP_004719970_1]

11. Indole-3-glycerol-phosphate synthase, EC 4.1.1.48
   1-(2-Carboxyphenylamino)-1-deoxy-D-ribulose 5-phosphate + H+ -> C'-(3-Indolyl)-glycerol 3-phosphate + CO2 + H2O  (cytosol)
   Genes: trpCF [WP_004719970_1]

12. Tryptophan synthase (indoleglycerol phosphate), EC 4.2.1.20
   C'-(3-Indolyl)-glycerol 3-phosphate + L-Serine -> Glyceraldehyde 3-phosphate + H2O + L-Tryptophan  (cytosol)
   Genes: WP_004719969.1 and trpA [WP_038242543_1]

13. Tryptophan synthase (indoleglycerol phosphate), EC 4.2.1.20
   C'-(3-Indolyl)-glycerol 3-phosphate -> Glyceraldehyde 3-phosphate + Indole  (cytosol)
   Genes: WP_004719969.1 and trpA [WP_038242543_1]

14. Tryptophan synthase (indole), EC 4.2.1.20
   Indole + L-Serine -> H2O + L-Tryptophan  (cytosol)
   Genes: WP_004719969.1 and trpA [WP_038242543_1]

15. Phenylalanine transaminase, EC 2.6.1.9
   2-Oxoglutarate + L-Phenylalanine <-> L-Glutamate + Phenylpyruvate  (cytosol)
   Genes: pdxR [WP_004717890_1] or YR821_RS15095 [WP_004719402_1] or YR821_RS16185 [WP_004721667_1] or YR821_RS06515 [WP_038241552_1] or WP_038242295.1

16. Tyrosine transaminase, EC 2.6.1.1, 2.6.1.5, 2.6.1.57
   2-Oxoglutarate + L-Tyrosine <-> 3-(4-Hydroxyphenyl)pyruvate + L-Glutamate  (cytosol)
   Genes: YR821_RS15095 [WP_004719402_1] or YR821_RS06515 [WP_038241552_1] or WP_038242295.1

17. Chorismate mutase, EC 5.4.99.5
   Chorismate -> Prephenate  (cytosol)
   Genes: tyrA [WP_004723100_1] or pheA [WP_004723102_1] or WP_080717322.1

18. Prephenate dehydrogenase, EC 1.3.1.12
   NAD+ + Prephenate -> 3-(4-Hydroxyphenyl)pyruvate + CO2 + NADH  (cytosol)
   Genes: tyrA [WP_004723100_1]

19. Prephenate dehydratase, EC 4.2.1.91
   H+ + Prephenate -> CO2 + H2O + Phenylpyruvate  (cytosol)
   Genes: pheA [WP_004723102_1]

20. Phospho-L-tyrosine phosphatase (periplasmic)
   H2O + Phosphotyrosine -> Phosphate + L-Tyrosine  (periplasm)